Secondary metabolism > terpenoids
Cucumis sativus L., MapMan bin assignment (PLAZA 5.0)

Identifier: 9.1
Parent bin: Secondary metabolism
Child terms with annotated genes: Secondary metabolism > terpenoids > mevalonate pathway (13); Secondary metabolism > terpenoids > methylerythritol phosphate (MEP) pathway (13); Secondary metabolism > terpenoids > isoprenyl diphosphate biosynthesis (5); Secondary metabolism > terpenoids > terpene biosynthesis (34); Secondary metabolism > terpenoids > cycloartenol biosynthesis (6); Secondary metabolism > terpenoids > carotenoid biosynthesis (21)

Secondary metabolism > terpenoids > mevalonate pathway (13):
CsaV3_1G015480 CsaV3_1G044500 CsaV3_2G005140 CsaV3_2G009720 CsaV3_3G003490 CsaV3_3G048780 CsaV3_5G035560 CsaV3_6G009990 CsaV3_6G035980 CsaV3_7G002170 CsaV3_7G002460 CsaV3_7G016180 CsaV3_7G016190

Secondary metabolism > terpenoids > methylerythritol phosphate (MEP) pathway (13):
- CsaV3_1G001500
- CsaV3_1G012820
- CsaV3_1G031250
- CsaV3_1G041900
- CsaV3_2G014440
- CsaV3_2G031800
- CsaV3_3G006740
- CsaV3_3G006930
- CsaV3_3G009960
- CsaV3_4G006100
- CsaV3_6G005620
- CsaV3_6G036230
- CsaV3_7G010240

Secondary metabolism > terpenoids > isoprenyl diphosphate biosynthesis (5):
- CsaV3_2G017600
- CsaV3_6G002810
- CsaV3_6G042470
- CsaV3_7G001340
- CsaV3_7G023860

Secondary metabolism > terpenoids > terpene biosynthesis (34):
CsaV3_1G004570, CsaV3_1G011400, CsaV3_1G011410, CsaV3_1G011420, CsaV3_2G004690, CsaV3_2G004700, CsaV3_2G004730, CsaV3_2G004750, CsaV3_2G004760, CsaV3_2G004770, CsaV3_2G017870, CsaV3_2G017880, CsaV3_2G017910, CsaV3_2G017930, CsaV3_2G017960, CsaV3_2G017970, CsaV3_2G017980, CsaV3_2G035570, CsaV3_3G002840, CsaV3_3G003650, CsaV3_3G003670, CsaV3_3G003680, CsaV3_3G003690, CsaV3_3G003700, CsaV3_3G005740,
CsaV3_3G005760, CsaV3_3G005780, CsaV3_5G025100, CsaV3_5G025380, CsaV3_5G025390, CsaV3_5G025410, CsaV3_6G007580, CsaV3_7G033590, CsaV3_7G033600

Secondary metabolism > terpenoids > cycloartenol biosynthesis (6):
CsaV3_2G015210 CsaV3_2G025870 CsaV3_4G035350 CsaV3_6G007580 CsaV3_7G007520 CsaV3_7G033590

Secondary metabolism > terpenoids > carotenoid biosynthesis (21):
CsaV3_1G045650, CsaV3_2G001370, CsaV3_2G010250, CsaV3_2G016630, CsaV3_3G007050, CsaV3_3G017450, CsaV3_3G020700, CsaV3_3G038300, CsaV3_3G048570, CsaV3_4G002340, CsaV3_4G002690, CsaV3_4G003370, CsaV3_4G007180, CsaV3_4G007300, CsaV3_4G007560, CsaV3_4G022080, CsaV3_4G023380, CsaV3_5G002520, CsaV3_5G020340, CsaV3_6G040180, CsaV3_7G031010
